Cell cycle organisation > organelle division > plastid division > FtsZ ring placement > assembly regulator (PARC6)
Chenopodium quinoa, MapMan bin assignment (PLAZA 5.0)

Identifier: 13.6.1.2.6
Parent bin: Cell cycle organisation > organelle division > plastid division > FtsZ ring placement

Genes assigned to this bin (2):
- LOC110700677 (plastid division protein CDP1, chloroplastic-like)
- LOC110726364 (plastid division protein CDP1, chloroplastic-like)
